TOPBP1: predicted functional interactions
Reactome functional interaction network. Organism: Homo sapiens.

TOPBP1 has a predicted functional interaction (classifier score) with ACTL6A (0.90), ATAD5 (0.91), CCNE2 (0.91), CDC45 (0.95), CDK2 (0.89), CIP2A (0.93), DTL (0.89), EME1 (0.91), ERCC6L (0.89), FANCM (0.95), MCM10 (0.95), MCM3 (0.90), MCM4 (0.93), MCM5 (0.91), MCM6 (0.95), MCM7 (0.89), MCM8 (0.89), MDC1 (0.92), MMS22L (0.92), MSH2 (0.89), MSH6 (0.97), NCAPG2 (0.91), PALB2 (0.90), PARP1 (0.95), PHF8 (0.88), PMS2 (0.91), POLA1 (0.90), POLD1 (0.94), POLE (0.94), POLQ (0.89), RAD18 (0.89), RAD51AP1 (0.92), RAD54L (0.91), RBL1 (0.90), RECQL (0.92), RFC1 (0.92), RIF1 (0.91), SIRT1 (0.89), SLX4 (0.90), SMARCA4 (0.93), SMARCAD1 (0.90), SMC2 (0.94), SMC4 (0.96), TICRR (0.93), TOP2A (0.90), TOP2B (0.94), TP53BP1 (0.91), USP1 (0.92), WDHD1 (0.97).